Phosphatidylglycerol biosynthesis in Acinetobacter bereziniae LMG 1003 = CIP 70.12

Class: Phospholipid metabolism. Proteins placed by automatic annotation (unreviewed entries).

Sub-pathway: phosphatidylglycerol from CDP-diacylglycerol
Step 2 of 2: phosphatidylglycerophosphatase (EC 3.1.3.27). Genes: F938_04300 (N9E359)
  a 1,2-diacyl-sn-glycero-3-phospho-(1'-sn-glycero-3'-phosphate) + H2O = a 1,2-diacyl-sn-glycero-3-phospho-(1'-sn-glycerol) + phosphate [RHEA:33751]
